Organism: Pannonibacter phragmitetus. Proteins placed by automatic annotation (unreviewed entries).

Sub-pathway: (S)-dihydroorotate from bicarbonate
Step 1 of 3: carbamoyl-phosphate synthase (glutamine-hydrolyzing) (EC 6.3.5.5); glutaminase (EC 3.5.1.2). Genes: carA (APZ00_13875, A0A0U3P8I1)
  hydrogencarbonate + L-glutamine + 2 ATP + H2O = carbamoyl phosphate + L-glutamate + 2 ADP + phosphate + 2 H(+) [RHEA:18633]
  L-glutamine + H2O = L-glutamate + NH4(+) [RHEA:15889]
Step 1 of 3: carbamoyl-phosphate synthase (glutamine-hydrolyzing) (EC 6.3.5.5); carbamoyl-phosphate synthase (ammonia) (EC 6.3.4.16). Genes: carB (APZ00_13855, A0A0U3P5A5)
  hydrogencarbonate + L-glutamine + 2 ATP + H2O = carbamoyl phosphate + L-glutamate + 2 ADP + phosphate + 2 H(+) [RHEA:18633]
  hydrogencarbonate + NH4(+) + 2 ATP = carbamoyl phosphate + 2 ADP + phosphate + 2 H(+) [RHEA:18029]
Step 2 of 3: aspartate carbamoyltransferase (EC 2.1.3.2). Genes: pyrB (APZ00_20040, A0A0L0J4U0)
  carbamoyl phosphate + L-aspartate = N-carbamoyl-L-aspartate + phosphate + H(+) [RHEA:20013]

Sub-pathway: orotate from (S)-dihydroorotate (quinone route)
Step 1 of 1: dihydroorotate dehydrogenase (quinone) (EC 1.3.5.2). Genes: pyrD (APZ00_00435, A0A0U3E2C4)
  (S)-dihydroorotate + a quinone = orotate + a quinol [RHEA:30187]

Sub-pathway: UMP from orotate
Step 1 of 2: orotate phosphoribosyltransferase (EC 2.4.2.10). Genes: pyrE (APZ00_22125, A0A0L0J7K4)
  orotidine 5'-phosphate + diphosphate = orotate + 5-phospho-alpha-D-ribose 1-diphosphate [RHEA:10380]
Step 2 of 2: orotidine-5'-phosphate decarboxylase (EC 4.1.1.23). Genes: pyrF (APZ00_04710, A0A0U3E4B4)
  orotidine 5'-phosphate + H(+) = UMP + CO2 [RHEA:11596]

Pathway: UMP biosynthesis via de novo pathway (pyrimidine metabolism) in Pannonibacter phragmitetus.
